MapMan bin: Protein homeostasis > protein quality control > ribosome-associated chaperone activities > NAC chaperone heterodimer > subunit beta
Species: Trochodendron aralioides
Database: MapMan bin assignment (PLAZA 5.0)
Identifier: 19.1.2.1.2
Parent bin: Protein homeostasis > protein quality control > ribosome-associated chaperone activities > NAC chaperone heterodimer

Genes assigned to this bin (5):
TAR374G0388, TAR629G1207, TAR622G0660, TAR622G1305, TAR374G1539
